Organism: Amycolatopsis echigonensis. Proteins placed by automatic annotation (unreviewed entries).

Sub-pathway: protein N(6)-(lipoyl)lysine from octanoyl-[acyl-carrier-protein]
Step 1 of 2: lipoyl(octanoyl) transferase (EC 2.3.1.181). Genes: lipB (ATK30_1627, A0A2N3WAH1)
  octanoyl-[ACP] + L-lysyl-[protein] = N(6)-octanoyl-L-lysyl-[protein] + holo-[ACP] + H(+) [RHEA:17665]
Step 2 of 2: lipoyl synthase (EC 2.8.1.8). Genes: lipA (ATK30_1632, A0A2N3WAQ3), lipA (ATK30_1904, A0A2N3WB93)
  [[Fe-S] cluster scaffold protein carrying a second [4Fe-4S](2+) cluster] + N(6)-octanoyl-L-lysyl-[protein] + 2 oxidized [2Fe-2S]-[ferredoxin] + 2 S-adenosyl-L-methionine + 4 H(+) = [[Fe-S] cluster scaffold protein] + N(6)-[(R)-dihydrolipoyl]-L-lysyl-[protein] + 4 Fe(3+) + 2 hydrogen sulfide + 2 5'-deoxyadenosine + 2 L-methionine + 2 reduced [2Fe-2S]-[ferredoxin] [RHEA:16585]

Pathway: protein lipoylation via endogenous pathway (protein modification) in Amycolatopsis echigonensis.
